Organism: Dioscorea dumetorum
Source: MapMan bin assignment (PLAZA 5.0)

Genes assigned to this bin (5):
DDU059G0369, DDU063G0004, DDU256G0722, DDU477G0139, DDU788G0032

MapMan bin: Multi-process regulation > calcium-dependent signalling > calcium sensor (CaM)
Identifier: 27.7.1
Parent bin: Multi-process regulation > calcium-dependent signalling
